Organism: Solanum tuberosum
Source: MapMan bin assignment (Mercator4 v7, UniTato)

Genes assigned to this bin (1):
- Soltu.DM.07G022420

MapMan bin: 29 > 2 > 6 > 2
Identifier: 29.2.6.2
Parent bin: Plant organogenesis > root formation > polar auxin transport activity
